Organism: Desulfomarina profundi KT2, genome GCF_019703855.1 (Thermodesulfobacteriota); 12 of 21 orthologous groups of one pathway present.

- TufA, Translation elongation factor EF-Tu, a GTPase (COG0050): LO777_RS02255 (WP_228855950.1, 396 aa), LO777_RS02325 (WP_228855963.1, 395 aa)
- Pth, Peptidyl-tRNA hydrolase (COG0193; EC 3.1.1.29): LO777_RS04420 (WP_228856349.1, 197 aa)
  an N-acyl-L-alpha-aminoacyl-tRNA + H2O = an N-acyl-L-amino acid + a tRNA + H(+)
- PrfA, Protein chain release factor RF1 (COG0216): LO777_RS04450 (WP_228856353.1, 356 aa)
- Efp, Translation elongation factor P (EF-P)/translation initiation factor 5A (eIF-5A) (COG0231): LO777_RS00440 (WP_228855631.1, 187 aa)
- Tsf, Translation elongation factor EF-Ts (COG0264): LO777_RS02490 (WP_228855993.1, 199 aa)
- InfC, Translation initiation factor IF-3 (COG0290): LO777_RS05765 (WP_268907554.1, 164 aa)
- InfA, Translation initiation factor IF-1 (COG0361): LO777_RS02445 (WP_035234762.1, 78 aa)
- FusA, Translation elongation factor EF-G, a GTPase (COG0480): LO777_RS02320 (WP_228855962.1, 692 aa), LO777_RS07165 (WP_268907527.1, 685 aa), LO777_RS10215 (WP_228853813.1, 694 aa)
- InfB, Translation initiation factor IF-2, a GTPase (COG0532): LO777_RS09575 (WP_228857254.1, 548 aa)
- PrfB, Protein chain release factor PrfB (COG1186): LO777_RS10170 (WP_228853807.1, 138 aa), LO777_RS13450 (WP_228854402.1, 369 aa)
- SelB, Selenocysteine-specific translation elongation factor SelB (COG3276): LO777_RS06205 (WP_228856666.1, 643 aa)
- PrfC, Peptide chain release factor RF-3 (COG4108): LO777_RS05185 (WP_228856479.1, 528 aa)
Not found in this genome: SUI1 (COG0023), SUI2 (COG1093), GCD2 (COG1184), eRF1 (COG1503), GCD7 (COG1601), TIF6 (COG1976), EFB1 (COG2092), TEF1 (COG5256), GCD11 (COG5257)

Pathway or system: Translation factors.
